Inositol phosphate metabolism in Paenibacillus terrae (strain HPL-003)
Subsystem of Path2Models BMID000000140306, a genome-scale metabolic model of Paenibacillus terrae (strain HPL-003). It holds 15 reactions and 11 genes.
The model assigns no subsystems; reactions are grouped by the KEGG pathway of their KEGG reaction, so a group may be only a fragment of its pathway. Arrows are two-way because the pipeline did not curate directions.

reaction | equation | compartment | EC | gene rule | PMID
D-glyceraldehyde-3-phosphate aldose-ketose-isomerase | glycerone phosphate ⇌ D-glyceraldehyde 3-phosphate | intracellular | 5.3.1.1 | HPL003_08390 | -
1D-myo-Inositol 3-phosphate phosphohydrolase | H2O + 1D-myo-inositol 3-phosphate(2-) ⇌ myo-inositol + phosphate | intracellular | 3.1.3.25 | HPL003_11565 | -
myo-Inositol:NAD+ 2-oxidoreductase | H(+) + NADH(2-) + 2,4,6/3,5-pentahydroxycyclohexanone ⇌ myo-inositol + NAD(+) | intracellular | 1.1.1.18 | HPL003_12825 | -
1D-myo-Inositol 4-phosphate phosphohydrolase | H2O + 1D-myo-inositol 4-phosphate(2-) ⇌ myo-inositol + phosphate | intracellular | 3.1.3.25 | HPL003_11565 | -
1D-myo-Inositol 1-phosphate phosphohydrolase | H2O + 1D-myo-inositol 1-phosphate(2-) ⇌ myo-inositol + phosphate | intracellular | 3.1.3.25 | HPL003_11565 | -
3-Oxopropanoate:NAD+ oxidoreductase (decarboxylating, CoA-acetylating) | CoA + 3-oxopropanoate + NAD(+) ⇌ NADH(2-) + CO(2) + acetyl-CoA(4-) | intracellular | 1.2.1.-, 1.2.1.18, 1.2.1.27 | HPL003_12850 | -
3-Oxopropanoate:NADP+ oxidoreductase (decarboxylating, CoA-acetylating) | CO(2) + acetyl-CoA(4-) + NADPH ⇌ CoA + 3-oxopropanoate + NADP(+) | intracellular | 1.2.1.-, 1.2.1.18 | HPL003_12850 | -
2-Deoxy-5-keto-D-gluconic acid 6-phosphate Dihydroxyacetone phosphate-lyase | 3-oxopropanoate + glycerone phosphate ⇌ 6-phosphonato-5-dehydro-2-deoxy-D-gluconate(3-) | intracellular | 4.1.2.13, 4.1.2.29 | HPL003_12875 | -
ATP:5-dehydro-2-deoxy-D-gluconate 6-phosphotransferase | H(+) + 6-phosphonato-5-dehydro-2-deoxy-D-gluconate(3-) + ADP ⇌ 5-dehydro-2-deoxy-D-gluconate + ATP | intracellular | 2.7.1.92 | HPL003_12860 | -
5-Deoxy-glucuranate isomerase | 5-dehydro-2-deoxy-D-gluconate ⇌ 5-deoxy-D-glucuronate | intracellular | 5.3.1.-, 5.3.1.n1 | HPL003_12855 | -
3D-(3,5/4)-Trihydroxycyclohexane-1,2-dione acylhydrolase (decyclizing) | H(+) + 3D-3,5/4-trihydroxycyclohexane-1,2-dione + H2O ⇌ H(+) + 5-deoxy-D-glucuronate | intracellular | 3.7.1.-, 3.7.1.n2 | HPL003_12865 | -
D-chiro-inositol:NAD+ oxidoreductase | H(+) + NADH(2-) + 2D-2,3,5/4,6-pentahydroxycyclohexanone ⇌ 1D-chiro-inositol + NAD(+) | intracellular | 1.1.1.18, 1.1.1.n6 | HPL003_12825 | -
myo-Inositol-hexakisphosphate 3-phosphohydrolase | H2O + 1D-myo-inositol hexakisphosphate ⇌ 1D-myo-inositol 1,2,4,5,6-pentakisphosphate(10-) + phosphate | intracellular | 3.1.3.62, 3.1.3.8 | HPL003_08630 | -
2,4,6/3,5-Pentahydroxycyclohexanone hydro-lyase | H(+) + 3D-3,5/4-trihydroxycyclohexane-1,2-dione + H2O ⇌ 2,4,6/3,5-pentahydroxycyclohexanone | intracellular | 4.2.1.44 | HPL003_12815 | -
R09952 | 2,4,6/3,5-pentahydroxycyclohexanone ⇌ 2D-2,3,5/4,6-pentahydroxycyclohexanone | intracellular | 5.3.99.-, 5.3.99.n1 | HPL003_12830 | -